A KEGG organism pathway
Organism: Sporosarcina thermotolerans (Prokaryotes > Bacteria > Bacilli > Sporosarcina)
Genes are placed on KEGG's reference pathway by orthology. The organism may not use every step.
Only part of this genome's gene assignments is listed here.

## Genes
- dnaK (QNH10_15415): molecular chaperone DnaK [K04043]
- groL (QNH10_05710): chaperonin GroEL [K04077; EC 5.6.1.7]

This pathway is Integrated stress response (ISR) signaling pathway - Sporosarcina thermotolerans.
KEGG pathway stho04156
Class: Cellular Processes > Cell growth and death
